293424.4 (emmamglass/bacterialvaginosis_interactions): Fructose and mannose metabolism
Organism: uncultured Gardnerella sp.
3 reactions and 3 genes.
The model file names no subsystems; reactions are grouped by the subsystem or pathway that their identifiers have in BiGG, VMH, KEGG or MetaCyc, so a group may be only a fragment of its pathway.
The model names genes by KEGG entries, such as gvg:HMPREF0421_20056. These are probably homologs, not this organism's own genes.

1. D-Fructose 1-phosphate D-glyceraldehyde-3-phosphate-lyase, EC 4.1.2.13
   D-fructose-1-phosphate <=> D-Glyceraldehyde + Glycerone-phosphate  (cytosol)
   Genes: gvg:HMPREF0421_20056

2. ATP:D-fructose 6-phosphotransferase, EC 2.7.1.1, 2.7.1.4
   ATP + D-Fructose <=> ADP + H+ + 6-O-phosphonato-beta-D-fructofuranose  (cytosol)
   Genes: gvh:HMPREF9231_0350

3. D-Mannose 6-phosphate 1,6-phosphomutase, EC 5.4.2.8
   D-Mannose1-phosphate <=> D-mannose-6-phosphate  (cytosol)
   Genes: gez:FE251_10270

Genes: gvg:HMPREF0421_20056, gvh:HMPREF9231_0350, gez:FE251_10270